Beta-alanine biosynthesis III

Organism: Actinidia chinensis
Source: Plant Reactome R-ACH-1119297; GO: beta-alanine biosynthetic process (GO:0019483)

Inferred computationally, by protein orthology, from the curated rice pathway; names of forms and residue numbers follow that pathway's proteins.

Parent pathway: Amino acid biosynthesis

Steps, following the curated links (steps without a link are placed after those that make their inputs):

1. Conversion of uracil to dihydrouracil
Reaction: NADPH + Ura → 5,6-Dihydrouracil + NADP+
Location: plastid stroma
Catalyst: CEY00_Acc18419, dihydropyrimidine dehydrogenase (NADP+) activity (EC 1.3.1.2)
Where:
  Ura = uracil

2. Conversion of dihydrouracil to ureidopropionate
Reaction: H2O + 5,6-Dihydrouracil → UPROP
Location: cytosol
Catalyst: Homologues of dihydropyrimidinase, dihydropyrimidinase activity (EC 3.5.2.2)
Where:
  UPROP = N-carbamoyl-beta-alaninate
  Homologues of dihydropyrimidinase = any of CEY00_Acc30323, CEY00_Acc32386
Leads to: step 3

3. Formation of Beta-alanine from ureidopropionate
Reaction: H2O + UPROP → NH3 + CO2 + b-Ala
Location: cytosol
Catalyst: CEY00_Acc06833, beta-ureidopropionase activity (EC 3.5.1.6)
Where:
  b-Ala = beta-alanine zwitterion

Genes (4): CEY00_Acc06833, CEY00_Acc18419, CEY00_Acc30323, CEY00_Acc32386